Pentose phosphate pathway - Zoogloeaceae bacteirum Par-f-2
KEGG pathway zpa00030
Organism: Zoogloeaceae bacteirum Par-f-2 (Prokaryotes > Bacteria > Betaproteobacteria > unclassified Zoogloeaceae)
Genes are placed on KEGG's reference pathway by orthology. The organism may not use every step.
Class: Metabolism > Carbohydrate metabolism

The pentose phosphate pathway is a process of glucose turnover that produces NADPH as reducing equivalents and pentoses as essential parts of nucleotides. There are two different phases in the pathway. One is irreversible oxidative phase in which glucose-6P is converted to ribulose-5P by oxidative decarboxylation, and NADPH is generated. The other is reversible non-oxidative phase in which phosphorylated sugars are interconverted to generate xylulose-5P, ribulose-5P, and ribose-5P. Phosphoribosyl pyrophosphate (PRPP) formed from ribose-5P is an activated compound used in the biosynthesis of histidine and purine/pyrimidine nucleotides. This pathway map also shows the Entner-Doudoroff pathway where 6-P-gluconate is dehydrated and then cleaved into pyruvate and glyceraldehyde-3P.

Pentose phosphate pathway, non-oxidative phase, fructose-6P => ribose-5P (module M00007, complete in this genome):
1. D-Fructose 6-phosphate + D-Glyceraldehyde 3-phosphate <=> D-Erythrose 4-phosphate + D-Xylulose 5-phosphate (R01067, EC 2.2.1.1). Catalysed by transketolase: tkt (C3497_03465).
2. D-Erythrose 4-phosphate + D-Fructose 6-phosphate <=> Sedoheptulose 7-phosphate + D-Glyceraldehyde 3-phosphate. Sedoheptulose 7-phosphate + D-Glyceraldehyde 3-phosphate <=> D-Erythrose 4-phosphate + D-Fructose 6-phosphate (R08575, EC 2.2.1.2). Catalysed by transaldolase: tal (C3497_05990).
3. Sedoheptulose 7-phosphate + D-Glyceraldehyde 3-phosphate <=> D-Ribose 5-phosphate + D-Xylulose 5-phosphate (R01641, EC 2.2.1.1). Catalysed by transketolase: tkt.
4. D-Xylulose 5-phosphate <=> D-Ribulose 5-phosphate. D-Ribulose 5-phosphate <=> D-Xylulose 5-phosphate (R01529, EC 5.1.3.1). Catalysed by ribulose-phosphate 3-epimerase: C3497_11305.
5. D-Ribulose 5-phosphate <=> D-Ribose 5-phosphate. D-Ribose 5-phosphate <=> D-Ribulose 5-phosphate (R01056, EC 5.3.1.6). Catalysed by ribose 5-phosphate isomerase A: C3497_03515.

Pentose phosphate pathway (Pentose phosphate cycle) (module M00004, partly present):
1. beta-D-Glucose 6-phosphate => D-Glucono-1,5-lactone 6-phosphate. Reaction R02736 or R10907. No gene is listed for this step.
2. D-Glucono-1,5-lactone 6-phosphate => 6-Phospho-D-gluconate. Reaction R02035. No gene is listed for this step.
3. 6-Phospho-D-gluconate => D-Ribulose 5-phosphate. Reaction R01528 or R10221. No gene is listed for this step.
4. D-Ribulose 5-phosphate <=> D-Xylulose 5-phosphate. Reaction R01529 (C3497_11305), as in step 4 of module M00007.
5. From the product of step 3: D-Ribulose 5-phosphate <=> D-Ribose 5-phosphate. Reaction R01056 (C3497_03515), as in step 5 of module M00007.
6. D-Ribose 5-phosphate + D-Xylulose 5-phosphate <=> Sedoheptulose 7-phosphate + D-Glyceraldehyde 3-phosphate. Reaction R01641 (tkt), as in step 3 of module M00007.
7. Sedoheptulose 7-phosphate + D-Glyceraldehyde 3-phosphate <=> D-Erythrose 4-phosphate + D-Fructose 6-phosphate. Reaction R08575 (tal), as in step 2 of module M00007.
8. D-Erythrose 4-phosphate + D-Xylulose 5-phosphate <=> D-Fructose 6-phosphate + D-Glyceraldehyde 3-phosphate. Reaction R01067 (tkt), as in step 1 of module M00007.
9. D-Fructose 6-phosphate <=> alpha-D-Glucose 6-phosphate. alpha-D-Glucose 6-phosphate <=> D-Fructose 6-phosphate (R13199, EC 5.3.1.9). Catalysed by glucose-6-phosphate isomerase: C3497_08445.
10. alpha-D-Glucose 6-phosphate <=> beta-D-Glucose 6-phosphate (R02739, EC 5.3.1.9). Catalysed by glucose-6-phosphate isomerase: C3497_08445.

Formaldehyde assimilation, ribulose monophosphate pathway (module M00345, partly present):
1. D-Ribulose 5-phosphate + Formaldehyde <=> D-arabino-Hex-3-ulose 6-phosphate. Reaction R05338. No gene is listed for this step.
2. D-arabino-Hex-3-ulose 6-phosphate <=> D-Fructose 6-phosphate. Reaction R05339. No gene is listed for this step.
3. D-Fructose 6-phosphate => D-Fructose 1,6-bisphosphate. ATP + D-Fructose 6-phosphate <=> ADP + D-Fructose 1,6-bisphosphate (R00756, EC 2.7.1.11). Catalysed by ATP-dependent phosphofructokinase / diphosphate-dependent phosphofructokinase: C3497_06650.
4. D-Fructose 1,6-bisphosphate <=> D-Glyceraldehyde 3-phosphate. D-Fructose 1,6-bisphosphate <=> Glycerone phosphate + D-Glyceraldehyde 3-phosphate (R01068, EC 4.1.2.13). Catalysed by fructose-bisphosphate aldolase, class II: C3497_03430.

Further reactions:
- D-Ribose 5-phosphate <=> 5-Phospho-alpha-D-ribose 1-diphosphate. ATP + D-Ribose 5-phosphate <=> AMP + 5-Phospho-alpha-D-ribose 1-diphosphate (R01049, EC 2.7.6.1). Catalysed by ribose-phosphate pyrophosphokinase: C3497_02540.
- D-Glyceraldehyde => D-Glycerate. D-Glyceraldehyde + H2O + Oxidized ferredoxin <=> D-Glycerate + H+ + Reduced ferredoxin (R08571, EC 1.2.7.5). Catalysed by aldehyde:ferredoxin oxidoreductase: C3497_01015.
- D-Fructose 6-phosphate <=> D-Fructose 1,6-bisphosphate. Diphosphate + D-Fructose 6-phosphate <=> Orthophosphate + D-Fructose 1,6-bisphosphate (R00764, EC 2.7.1.90). Catalysed by ATP-dependent phosphofructokinase / diphosphate-dependent phosphofructokinase: C3497_06650.
- D-Fructose 1,6-bisphosphate => D-Fructose 6-phosphate. D-Fructose 1,6-bisphosphate + H2O <=> D-Fructose 6-phosphate + Orthophosphate (R00762, EC 3.1.3.11). Catalysed by fructose-1,6-bisphosphatase I: C3497_03000.
- alpha-D-Glucose 6-phosphate <=> beta-D-Fructose 6-phosphate (R02740, EC 5.3.1.9). Catalysed by glucose-6-phosphate isomerase: C3497_08445.
- alpha-D-Ribose 1-phosphate <=> D-Ribose 5-phosphate (R01057, EC 5.4.2.2). Catalysed by phosphomannomutase / phosphoglucomutase: C3497_03170.
- D-Ribose 1,5-bisphosphate => 5-Phospho-alpha-D-ribose 1-diphosphate. D-Ribose 1,5-bisphosphate + ATP <=> 5-Phospho-alpha-D-ribose 1-diphosphate + ADP (R06836, EC 2.7.4.23). Catalysed by ribose 1,5-bisphosphokinase: C3497_10820.

Modules complete in this genome:
- PRPP biosynthesis, ribose-5P => PRPP (M00005)
- Pentose phosphate pathway, non-oxidative phase, fructose-6P => ribose-5P (M00007)
